One subsystem of AGORA2 Klebsiella michiganensis 10 5242, a genome-scale metabolic model of Klebsiella michiganensis 10 5242, version 2.01: 13 reactions and 26 genes.
Reactions are grouped by the subsystem they have in other AGORA2 strains.

reaction | equation | compartment | EC | gene rule | PMID
3-Hydroxyphenylacetate,NADH:oxygen oxidoreductase (3-hydroxylating) | 3-Hydroxyphenylacetate + H+ + NADH + O2 -> (3,4-dihydroxyphenyl)acetate + H2O + NAD+ | cytoplasm | 1.14.13.3 | Klebsiella_michiganensis_10_5242__.RAST.CDS.5082 | -
3,4-dihydroxyphenylacetate 2,3-dioxygenase | (3,4-dihydroxyphenyl)acetate + O2 -> 5-Carboxymethyl-2-hydroxymuconate semialdehyde + H+ | cytoplasm | 1.13.11.15 | Klebsiella_michiganensis_10_5242__.RAST.CDS.5088 | -
4 carboxy 2 hydroxymuconate 6 semialdehyde dehydrogenase | 5-Carboxymethyl-2-hydroxymuconate semialdehyde + H2O + NAD+ -> 5-Carboxymethyl-2-hydroxymuconate + 2 H+ + NADH | cytoplasm | 1.1.1.312 | Klebsiella_michiganensis_10_5242__.RAST.CDS.5089 | -
5 carboxymethyl 2 hydroxymuconate delta isomerase | 5-Carboxymethyl-2-hydroxymuconate <-> 5-Carboxy-2-oxohept-3-enedioate | cytoplasm | 5.3.3.10 | Klebsiella_michiganensis_10_5242__.RAST.CDS.5087 | -
5 carboxy 2 oxohept 3 enedioate decarboxylation | 5-Carboxy-2-oxohept-3-enedioate + H+ -> 2-Hydroxyhepta-2-4-dienedioate + CO2 | cytoplasm | 4.1.1.68 | Klebsiella_michiganensis_10_5242__.RAST.CDS.5090 or Klebsiella_michiganensis_10_5242__.RAST.CDS.5091 | -
2-hydroxyhepta-2,4-diene-1,7-dioate isomerase | 2-Hydroxyhepta-2-4-dienedioate <-> 2-Oxohept-3-ene-1,7-dioate | cytoplasm | 4.1.1.68 | Klebsiella_michiganensis_10_5242__.RAST.CDS.5090 or Klebsiella_michiganensis_10_5242__.RAST.CDS.5091 | -
2-oxo-hept-3-ene-1,7-dioate hydratase | 2-Oxohept-3-ene-1,7-dioate + H2O -> 2,4-Dihydroxyhept-2-enedioate | cytoplasm | 4.2.1.- | Klebsiella_michiganensis_10_5242__.RAST.CDS.5086 | -
4-hydroxyphenylacetate,nadh[c]:oxygen oxidoreductase (3-hydroxylating) | 4-hydroxyphenylacetate + H+ + NADH + O2 -> (3,4-dihydroxyphenyl)acetate + H2O + NAD+ | cytoplasm | 1.14.13.3 | Klebsiella_michiganensis_10_5242__.RAST.CDS.5082 | -
prephenate dehydrogenase | NAD+ + Prephenate -> 3-(4-hydroxyphenyl)pyruvate + CO2 + NADH | cytoplasm | 1.3.1.12 | Klebsiella_michiganensis_10_5242__.RAST.CDS.3081 | -
4-Hydroxyphenylpyruvate:Oxygen Oxidoreductase | 3-(4-hydroxyphenyl)pyruvate + O2 -> CO2 + homogentisate | cytoplasm | 1.13.11.27 | Klebsiella_michiganensis_10_5242__.RAST.CDS.5251 or Klebsiella_michiganensis_10_5242__.RAST.CDS.2137 or Klebsiella_michiganensis_10_5242__.RAST.CDS.2136 | -
Tyrosine Transaminase | 2-Oxoglutarate + L-tyrosine <-> 3-(4-hydroxyphenyl)pyruvate + L-glutamate | cytoplasm | 2.6.1.1, 2.6.1.5, 2.6.1.57, 2.6.1.9 | Klebsiella_michiganensis_10_5242__.RAST.CDS.264 or Klebsiella_michiganensis_10_5242__.RAST.CDS.902 or Klebsiella_michiganensis_10_5242__.RAST.CDS.1442 or Klebsiella_michiganensis_10_5242__.RAST.CDS.3167 or Klebsiella_michiganensis_10_5242__.RAST.CDS.5054 or Klebsiella_michiganensis_10_5242__.RAST.CDS.4625 or Klebsiella_michiganensis_10_5242__.RAST.CDS.637 or Klebsiella_michiganensis_10_5242__.RAST.CDS.423 or Klebsiella_michiganensis_10_5242__.RAST.CDS.951 or Klebsiella_michiganensis_10_5242__.RAST.CDS.425 or Klebsiella_michiganensis_10_5242__.RAST.CDS.246 or Klebsiella_michiganensis_10_5242__.RAST.CDS.3626 or Klebsiella_michiganensis_10_5242__.RAST.CDS.4761 or (Klebsiella_michiganensis_10_5242__.RAST.CDS.2548 and unknown gene) | -
PrephenateNADP+ oxidoreductase(decarboxylating) | NADP+ + Prephenate -> 3-(4-hydroxyphenyl)pyruvate + CO2 + NADPH | cytoplasm | 1.3.1.13 | Klebsiella_michiganensis_10_5242__.RAST.CDS.3081 | -
Tyramine:Oxygen Oxidoreductase (Deaminating) (Flavin-Containing) (Cytosol) | H2O + O2 + Tyramine -> (4-hydroxyphenyl)acetaldehyde + Hydrogen peroxide + Ammonium | cytoplasm | 1.4.3.21, 1.4.3.4, 1.4.9.2, 1.4.99.4 | Klebsiella_michiganensis_10_5242__.RAST.CDS.1461 | -

Subsystem: Tyrosine metabolism